A KEGG organism pathway
Organism: Sphingobium phenoxybenzoativorans (Prokaryotes > Bacteria > Alphaproteobacteria > Sphingobium)
Genes are placed on KEGG's reference pathway by orthology. The organism may not use every step.
Only part of this genome's gene assignments is listed here.

Genes
- flgB (KFK14_23380): flagellar basal-body rod protein FlgB [K02387]
- flgC (KFK14_23385): flagellar basal-body rod protein FlgC [K02388]
- flgF (KFK14_23400): flagellar basal-body rod protein FlgF [K02391]
- flgG (KFK14_23405): flagellar basal-body rod protein FlgG [K02392]
- flgK (KFK14_23425): flagellar hook-associated protein 1 [K02396]
- flgM (KFK14_23360): negative regulator of flagellin synthesis FlgM [K02398]
- flhA (KFK14_23345): flagellar biosynthesis protein FlhA [K02400]
- KFK14_23240: flagellar biosynthesis protein FlhB [K02401]
- fliD (KFK14_23230): flagellar hook-associated protein 2 [K02407]
- fliE (KFK14_23310): flagellar hook-basal body complex protein FliE [K02408]
- fliF (KFK14_23305): flagellar M-ring protein FliF [K02409]
- fliG (KFK14_23300): flagellar motor switch protein FliG [K02410]
- KFK14_23290: FliI/YscN family ATPase [K02412; EC 7.4.2.8]
- KFK14_23280: flagellar hook-length control protein FliK [K02414]
- KFK14_23275: flagellar basal body-associated FliL family protein [K02415]
- fliN (KFK14_23265): flagellar motor switch protein FliN [K02417]
- fliP (KFK14_23255): flagellar biosynthesis protein FliP [K02419]
- fliQ (KFK14_23250): flagellar biosynthesis protein FliQ [K02420]
- fliR (KFK14_23245): flagellar biosynthesis protein FliR [K02421]
- KFK14_23225: flagellar protein FliS [K02422]
- KFK14_23375: MotA/TolQ/ExbB proton channel family protein [K02556]
- motA (KFK14_23435): flagellar motor stator protein MotA [K02556]
- KFK14_23440: OmpA family protein [K02557]
- rpoD (KFK14_10525): RNA polymerase primary sigma factor [K03086]
- rpoN (KFK14_00735): RNA polymerase sigma-54 factor [K03092]

The pathway described above: Flagellar assembly - Sphingobium phenoxybenzoativorans
KEGG pathway spph02040
Class: Cellular Processes > Cell motility
